Homologous recombination - Microbacterium binotii
KEGG pathway mbin03440
Organism: Microbacterium binotii (Prokaryotes > Bacteria > Actinomycetota > Microbacterium)
Genes are placed on KEGG's reference pathway by orthology. The organism may not use every step.
Only part of this genome's gene assignments is listed here.
Class: Genetic Information Processing > Replication and repair

[Genes]
LXM64_11005: polyribonucleotide nucleotidyltransferase [K00962; EC 2.7.7.8]
ruvC (LXM64_08820): crossover junction endodeoxyribonuclease RuvC [K01159; EC 3.1.21.10]
dnaB (LXM64_15825): replicative DNA helicase [K02314; EC 5.6.2.3]
dnaG (LXM64_09340): DNA primase [K02316; EC 2.7.7.101]
polA (LXM64_08470): DNA polymerase I [K02335; EC 2.7.7.7]
dnaE (LXM64_09945): DNA polymerase III subunit alpha [K02337; EC 2.7.7.7]
dnaN (LXM64_00010): DNA polymerase III subunit beta [K02338; EC 2.7.7.7]
holA (LXM64_09460): DNA polymerase III subunit delta [K02340; EC 2.7.7.7]
LXM64_04640: DNA polymerase III subunit delta' [K02341; EC 2.7.7.7]
LXM64_06035: DNA polymerase III subunit epsilon [K02342; EC 2.7.7.7]
LXM64_08295: 3'-5' exonuclease [K02342; EC 2.7.7.7]
LXM64_04505: DNA polymerase III subunit gamma and tau [K02343; EC 2.7.7.7]
LXM64_03110: SMC family ATPase [K03546]
LXM64_08815: Holliday junction branch migration protein RuvA [K03550]
ruvB (LXM64_08810): Holliday junction branch migration DNA helicase RuvB [K03551; EC 5.6.2.4]
recA (LXM64_10890): recombination protein RecA [K03553]
recO (LXM64_09375): DNA repair protein RecO (recombination protein O) [K03584]
recF (LXM64_00015): DNA replication and repair protein RecF [K03629]
recN (LXM64_10535): DNA repair protein RecN (Recombination protein N) [K03631]
recQ (LXM64_01230): DNA helicase RecQ [K03654; EC 5.6.2.4]
LXM64_07485: ATP-dependent DNA helicase RecG [K03655; EC 5.6.2.4]
LXM64_06555: ATP-dependent helicase [K03657; EC 5.6.2.4]
LXM64_06570: ATP-dependent helicase [K03657; EC 5.6.2.4]
LXM64_12655: UvrD-helicase domain-containing protein [K03657; EC 5.6.2.4]
LXM64_08575: primosomal protein N' [K04066; EC 5.6.2.4]
recR (LXM64_04510): recombination protein RecR [K06187]
LXM64_15550: DEAD/DEAH box helicase [K15255; EC 5.6.2.3]
